Rab regulation of trafficking

Organism: Rattus norvegicus
Source: Reactome R-RNO-9007101

Inferred computationally, by protein orthology, from the curated human pathway; names of forms and residue numbers follow that pathway's proteins.

PMID: 20466531, 19603039

Part of: Membrane Trafficking
Sub-pathways:
- RAB GEFs exchange GTP for GDP on RABs
- TBC/RABGAPs

Participating genes (sub-pathways included) (113): A0A8I6ACY0, A0A8I6ANG7, Akt1, Akt2, Akt3, Als2, Als2cl, Ankrd27, Arf6, B1H212, B1H264, Ccz1, Chm, Chml, Dennd1a, Dennd1b, Dennd1c, Dennd2a, Dennd2c, Dennd3, Dennd4a, Dennd4b, Dennd4c, Dennd5a, Dennd5b, Dennd6a, Dennd6b, Gabarap, Gabarapl2, Gapvd1, Gdi1, Gdi2, Hps1, Hps4, Madd, Map1lc3b, Mon1a, Mon1b, Optn, Rab10, Rab11a, Rab11b, Rab12, Rab13, Rab14, Rab18, Rab1a, Rab1b, Rab21, Rab27a, Rab27b, Rab31, Rab33a, Rab33b, Rab35, Rab38, Rab39a, Rab3a, Rab3gap1, Rab3gap2, Rab3il1, Rab3ip, Rab4a, Rab5a, Rab5b, Rab5c, Rab6a, Rab6b, Rab7a, Rab7b, Rab8a, Rab8b, Rab9a, Rab9b, Rabgap1, Rabgef1, Rgp1, Ric1, Rin1, Rin2, Rin3, Rinl, Sbf1, Sbf2, Sytl1, Tbc1d10a, Tbc1d10b, Tbc1d13, Tbc1d14, Tbc1d15, Tbc1d16, Tbc1d2, Tbc1d24, Tbc1d25, Tbc1d7, Trappc1, Trappc10, Trappc11, Trappc12, Trappc13, Trappc2, Trappc2l, Trappc3, Trappc4, Trappc5, Trappc6a, Trappc6b, Trappc8, Trappc9, Tsc1, Tsc2, Ulk1, Ywhae